AGORA2 Streptococcus mutans ERR2221288: Lipopolysaccharide biosynthesis
Organism: Streptococcus mutans ERR2221288
3 reactions and 3 genes.

- glucosyl-galactosyl-glucosyl-inner core oligosaccharide lipid A + UDPglucose → glucosyl-glucosyl-galactosyl-glucosyl-inner core oligosaccharide lipid A + H+ + UDP in the cytosol. glucosyltransferase III (LPS core synthesis) (EC 2.4.1.-), encoded by ERR2221288.contigs.RAST.CDS.1327. MetaNetX MNXR69159.
- phosphate + Sucrose ⇌ D-Fructose + D-Glucose 1-phosphate in the cytosol. Glucosyltransferase IV, reversible (EC 2.4.1.-), encoded by ERR2221288.contigs.RAST.CDS.774. MetaNetX MNXR79288.
- dTDP-4-dehydro-6-deoxy-L-mannose(2-) + H+ + NADPH ⇌ dTDP-L-rhamnose + NADP+ in the cytosol. dTDP-4-dehydrorhamnose reductase, reversible (EC 1.1.1.133), encoded by ERR2221288.contigs.RAST.CDS.1982. MetaNetX MNXR69950.